Organism: Zea mays
Source: MapMan bin assignment (PLAZA 5.0)

Genes assigned to this bin (3):
- LOC103646146 (elongation factor G-2, chloroplastic)
- LOC100381906 (uncharacterized LOC100381906)
- LOC103641883 (elongation factor G-2, chloroplastic)

MapMan bin: Protein biosynthesis > organelle machinery > translation elongation > elongation factor (EF-G)
Identifier: 17.7.4.3
Parent bin: Protein biosynthesis > organelle machinery > translation elongation
